CTP biosynthesis via salvage pathway in Fusobacterium hominis

Class: Pyrimidine metabolism. Proteins placed by automatic annotation (unreviewed entries).

Sub-pathway: CTP from cytidine
Step 1 of 3: uridine/cytidine kinase (EC 2.7.1.48). Genes: udk (H9Q81_08100, A0A7G9GVS2)
  uridine + ATP = UMP + ADP + H(+) [RHEA:16825]
  cytidine + ATP = CMP + ADP + H(+) [RHEA:24674]
